Pentose Phosphate Pathway (SMP0087339, PW088358)

Organism: Rattus norvegicus
Category: Metabolite Pathway / Metabolic

Summary
The pentose phosphate pathway—also referred to in the literature as the phosphogluconate pathway, the hexose monophosphate shunt, or the pentose phosphate shunt—is involved in the generation of NADPH as well as pentose sugars. Of the total cytoplasmic NADPH used in biosynthetic reactions, a significant proportion of it is generated through the pentose phosphate pathway. Ribose 5-phosphate is also another essential product generated by this pathway which is employed in nucleotide synthesis. The pentose phosphate pathway is also involved in the digestive process as the products of nucleic acid catabolism can be metabolized through the pathway (pentose sugars are usually yielded in the breakdown) while the carbon backbones of dietary carbohydrates can be converted into glycolytic/gluconeogenic intermediates. The pentose phosphate pathway is interconnected to the glycolysis pathway through the shared use of three intermediates: glucose 6-phosphate, glyceraldehyde 3-phosphate, and fructose 6-phosphate. The pathway can be described as eight distinct reactions (see below) and is separated into an oxidative phase and a non-oxidative phase. Reactions 1-3 form the oxidative phase and generate NADPH and pentose 5-phosphate. Reactions 4-8 form the non-oxidative phase and converts pentose 5-phosphate into other pentose sugars such as ribose 5-phosphate, but generates no NADPH. The eight reactions are as follows: reaction 1 where glucose-6-phosphate 1-dehydrogenase converts glucose 6-phosphate into D-glucono-1,5-lactone 6-phosphate with NADPH formation; reaction 2 where 6-phosphogluconolactonase converts D-glucono-1,5-lactone 6-phosphate into 6-phospho-D-gluconate;reaction 3 where 6-phosophogluconate dehydrogenase converts 6-phospho-D-gluconate into ribulose 5-phosphate with NADPH formation; reaction 4 where ribulose-phosphate 3-epimerase converts ribulose 5-phosphate into xylulose 5-phosphate; reaction 5 where ribose-5-phosphate isomerase converts ribulose 5-phosphate into ribose 5-phosphate; reaction 6 where transketolase rearranges ribose 5-phosphate and xylulose 5-phosphate to form sedoheptulose 7-phosphate and glyceraldehyde 3-phosphate; reaction 7 where transaldolase rearranges of sedoheptulose 7-phosphate and glyceraldehyde 3-phosphate to form erythrose 4-phosphate and fructose 6-phosphate; and reaction 8 where transkelotase rearranges of xylulose 5-phosphate and erythrose 4-phosphate to form glyceraldehyde 3-phosphate and fructose-6-phosphate.

Reactions and transport
1. β-D-Glucose 6-phosphate + NADP => Gluconolactone + NADPH; catalysed by Glucose-6-phosphate 1-dehydrogenase (G6pd); EC 1.1.1.49; in Cytosol
2. Gluconolactone + Water => 6-Phosphogluconic acid; catalysed by 6-phosphogluconolactonase (Pgls); EC 3.1.1.31; in Cytosol
3. 6-Phosphogluconic acid + NADP => D-Ribulose 5-phosphate + Carbon dioxide + NADPH; in Cytosol
4. D-Ribulose 5-phosphate <=> D-Ribose 5-phosphate; catalysed by Ribose 5-phosphate isomerase A (Rpia); EC 5.3.1.6; in Cytosol
5. Adenosine triphosphate + D-Ribose 5-phosphate <=> Adenosine monophosphate + Phosphoribosyl pyrophosphate; catalysed by Ribose-phosphate pyrophosphokinase 3 (Prps1); EC 2.7.6.1; in Cytosol
6. D-Ribulose 5-phosphate => Xylulose 5-phosphate; catalysed by Ribulose-phosphate 3-epimerase; EC 5.1.3.1; in Cytosol
7. Xylulose 5-phosphate + D-Erythrose 4-phosphate <=> D-Glyceraldehyde 3-phosphate + Fructose 6-phosphate; catalysed by Transketolase (Tkt); EC 2.2.1.1; in Cytosol
8. Adenosine triphosphate + Fructose 6-phosphate => Adenosine diphosphate + Fructose 1,6-bisphosphate; catalysed by 6-phosphofructokinase, liver type (Pfkl); EC 2.7.1.11; in Cytosol
9. Fructose 1,6-bisphosphate <=> Dihydroxyacetone phosphate + D-Glyceraldehyde 3-phosphate; catalysed by Fructose-bisphosphate aldolase A (Aldoa); EC 4.1.2.13; in Cytosol
10. D-Glyceraldehyde 3-phosphate + Acetaldehyde <=> Deoxyribose 5-phosphate; catalysed by Deoxyribose-phosphate aldolase (Dera); EC 4.1.2.4; in Cytosol
11. Fructose 1,6-bisphosphate + Water => Phosphate + Fructose 6-phosphate; catalysed by Fructose-1,6-bisphosphatase 1 (Fbp1); EC 3.1.3.11; in Cytosol
12. Fructose 6-phosphate <=> Glucose 6-phosphate; catalysed by Glucose-6-phosphate isomerase (Gpi); EC 5.3.1.9; in Cytosol
13. D-Erythrose 4-phosphate + Fructose 6-phosphate <=> D-Sedoheptulose 7-phosphate + D-Glyceraldehyde 3-phosphate; catalysed by Transaldolase (Taldo1); EC 2.2.1.2; in Cytosol
14. D-Sedoheptulose 7-phosphate + D-Glyceraldehyde 3-phosphate <=> Xylulose 5-phosphate + D-Ribose 5-phosphate; catalysed by Transketolase (Tkt); EC 2.2.1.1; in Cytosol
15. Adenosine triphosphate + D-Ribose => Adenosine diphosphate + D-Ribose 5-phosphate; catalysed by Ribokinase (Rbks); EC 2.7.1.15; in Cytosol
16. Ribose 1-phosphate <=> D-Ribose 5-phosphate; catalysed by Phosphoglucomutase-1 (Pgm1); EC 5.4.2.2; in Cytosol
17. Deoxyribose 1-phosphate + Adenosine triphosphate <=> Deoxyribose 5-phosphate + Adenosine diphosphate; catalysed by Ribokinase (Rbks); EC 2.7.1.15; in Cytosol
18. β-D-Glucose 6-phosphate <=> Glucose 6-phosphate; catalysed by Glucose-6-phosphate isomerase (Gpi); EC 5.3.1.9; in Cytosol

Linked pathways
Histidine Metabolism (SMP0000044) via Phosphoribosyl pyrophosphate; Glycolysis (SMP0000040) via D-Glyceraldehyde 3-phosphate, Fructose 6-phosphate; Pyrimidine Metabolism (SMP0000046) via Phosphoribosyl pyrophosphate; Purine Metabolism (SMP0000050) via Phosphoribosyl pyrophosphate; Phenylalanine and Tyrosine Metabolism (SMP0000008) via D-Erythrose 4-phosphate; Vitamin B6 Metabolism (SMP0000017) via D-Erythrose 4-phosphate

Proteins
Transketolase (Tkt, P50137); Transaldolase (Taldo1, Q6PCV1); Deoxyribose-phosphate aldolase (Dera, F1M1H0); Glucose-6-phosphate 1-dehydrogenase (G6pd, P05370); 6-phosphogluconolactonase (Pgls, P85971); Ribose 5-phosphate isomerase A (Rpia, D4A7L6); Ribokinase (Rbks, D3ZVU4); Ribulose-phosphate 3-epimerase; Glucose-6-phosphate isomerase (Gpi, Q6P6V0); Phosphoglucomutase-1 (Pgm1, P38652); Ribose-phosphate pyrophosphokinase 1 (Prps1, Q5M8A4); ATP-dependent 6-phosphofructokinase, liver type (Pfkl, P30835); Fructose-1,6-bisphosphatase 1 (Fbp1, Q64594); Fructose-bisphosphate aldolase A (Aldoa, Q63038)

Metabolites
6-Phosphogluconic acid; Acetaldehyde; Adenosine diphosphate; Adenosine monophosphate; Adenosine triphosphate; Carbon dioxide; D-Erythrose 4-phosphate; D-Glyceraldehyde 3-phosphate; D-Ribose; D-Ribose 5-phosphate; D-Ribulose 5-phosphate; D-Sedoheptulose 7-phosphate; Deoxyribose 1-phosphate; Deoxyribose 5-phosphate; Dihydroxyacetone phosphate; Fructose 1,6-bisphosphate; Fructose 6-phosphate; Gluconolactone; Glucose 6-phosphate; NADP; NADPH; Phosphate; Phosphoribosyl pyrophosphate; Ribose 1-phosphate; Water; Xylulose 5-phosphate; β-D-Glucose 6-phosphate

References
PMID 8224913, PMID 22673903, PMID 2822704, PMID 2555779, PMID 2154494, PMID 15057822, PMID 15632090